DNA replication in Massilia violaceinigra

Class: Genetic information processing. Proteins placed by automatic annotation (unreviewed entries).

Member: ribonucleoside-diphosphate reductase (EC 1.17.4.1). Genes: CR152_12370 (A0A2D2DJR3), CR152_12375 (A0A2D2DV72)
  a 2'-deoxyribonucleoside 5'-diphosphate + [thioredoxin]-disulfide + H2O = a ribonucleoside 5'-diphosphate + [thioredoxin]-dithiol [RHEA:23252]
